Organism: Rouxiella aceris. Proteins placed by automatic annotation (unreviewed entries).

Sub-pathway: (S)-malate from isocitrate
Step 2 of 2: malate synthase (EC 2.3.3.9). Genes: aceB (GW590_16580, A0A848MMZ6)
  glyoxylate + acetyl-CoA + H2O = (S)-malate + CoA + H(+) [RHEA:18181]

Pathway: glyoxylate cycle (carbohydrate metabolism) in Rouxiella aceris.
